Glutathione metabolism in Marinobacter lipolyticus SM19

Class: Sulfur metabolism. Proteins placed by automatic annotation (unreviewed entries).

Member: glutathione gamma-glutamate hydrolase (EC 3.4.19.13); gamma-glutamyltransferase (EC 2.3.2.2). Genes: MARLIPOL_16194 (R8AX93)
  an S-substituted glutathione + H2O = an S-substituted L-cysteinylglycine + L-glutamate [RHEA:59468]
  glutathione + H2O = L-cysteinylglycine + L-glutamate [RHEA:28807]
  an N-terminal (5-L-glutamyl)-[peptide] + an alpha-amino acid = 5-L-glutamyl amino acid + an N-terminal L-alpha-aminoacyl-[peptide] [RHEA:23904]
